A KEGG organism pathway
Organism: Candidatus Wolfebacteria bacterium GW2011_GWB1_47_1 (Prokaryotes > Bacteria > Bacteria incertae sedis > Bacteria candidate phyla)
Projected from a reference pathway through KEGG orthologs, so not all of it need apply to this organism.
Only part of this genome's gene assignments is listed here.

[Interactions and regulation (reference wiring, genes placed by orthology)]
  beta-Lactam antibiotics inhibits UX70_C0001G0201 [mrcA] and UX70_C0001G0897 [mrdA].

[Genes]
  UX70_C0001G0201: 1A family penicillin-binding protein [K05366; EC 2.4.99.28, 3.4.16.4]
  UX70_C0001G0897: penicillin-binding protein 2, penicillin-binding protein 2 [K05515; EC 3.4.16.4]

This pathway is beta-Lactam resistance - Candidatus Wolfebacteria bacterium GW2011_GWB1_47_1.
KEGG pathway pwo01501
Class: Human Diseases > Drug resistance: antimicrobial
